Path2Models BMID000000141856: Chloroalkane and chloroalkene degradation
Organism: Brachypodium distachyon
5 reactions and 11 genes.
The model assigns no subsystems; reactions are grouped by the KEGG pathway of their KEGG reaction, so a group may be only a fragment of its pathway. Arrows are two-way because the pipeline did not curate directions.

1. trans-3-Chloro-2-propene-1-ol:NAD+ oxidoreductase (MNXR15972_i), EC 1.1.1.1
   H(+) + NADH(2-) + trans-3-Chloroallyl aldehyde <=> 3-chloroprop-2-en-1-ol + NAD(+)  (intracellular)
   Genes: LOC100821142 or LOC100822825 or LOC100828897 or LOC100832659 or LOC100840260 or LOC100840565 or LOC100844236
   KEGG R05233

2. cis-3-chloro-2-propene-1-ol:NAD+ oxidoreductase (MNXR15973_i), EC 1.1.1.1
   H(+) + NADH(2-) + cis-3-Chloroallyl aldehyde <=> cis-3-chloroprop-2-en-1-ol + NAD(+)  (intracellular)
   Genes: LOC100821142 or LOC100822825 or LOC100828897 or LOC100832659 or LOC100840260 or LOC100840565 or LOC100844236
   KEGG R05234

3. Chloroacetaldehyde:NAD+ oxidoreductase (MNXR16009_i), EC 1.2.1.-, 1.2.1.3
   2 H(+) + NADH(2-) + chloroacetate <=> chloroacetaldehyde + H2O + NAD(+)  (intracellular)
   Genes: LOC100824147 or LOC100827821 or LOC100833155 or LOC100835945
   KEGG R05286

4. R05237 (MNXR15975_i), EC 1.2.1.3
   H2O + trans-3-Chloroallyl aldehyde <=> 2 H(+) + 3-chloroacrylate  (intracellular)
   Genes: LOC100824147 or LOC100827821 or LOC100833155 or LOC100835945
   KEGG R05237

5. R05238 (MNXR59811_i), EC 1.2.1.3
   H2O + cis-3-Chloroallyl aldehyde <=> 2 H(+) + cis-3-Chloroacrylic acid  (intracellular)
   Genes: LOC100824147 or LOC100827821 or LOC100833155 or LOC100835945
   KEGG R05238

Genes: LOC100821142, LOC100822825, LOC100828897, LOC100832659, LOC100840260, LOC100840565, LOC100844236, LOC100824147, LOC100827821, LOC100833155, LOC100835945